EMBL GEMs Acinetobacter harbinensis HITLi 7: Aromatic Compounds Degradation, B Ketoadipate pathway
Organism: Acinetobacter harbinensis HITLi 7
7 reactions and 10 genes.
The model file names no subsystems; reactions are grouped by the subsystem or pathway that their identifiers have in BiGG, VMH, KEGG or MetaCyc, so a group may be only a fragment of its pathway.

1. Benzoate 1,2-dioxygenase, EC 1.14.12.10
   H+ + NADH + O2 + Benzoate → NAD+ + Cis-1,2-Dihydroxycyclohexa-3,5-diene-1-carboxylate  (cytosol)
   Genes: (WP_039622287.1 and WP_039622289.1) or (WP_039622287.1 and WP_039622289.1 and WP_039622290.1)

2. 1,2-dihydrodihydroxybenzoate dehydrogenase, EC 1.3.1.25
   NAD+ + Cis-1,2-Dihydroxycyclohexa-3,5-diene-1-carboxylate → CO2 + NADH + Catechol  (cytosol)
   Genes: WP_039622285.1

3. Catechol 1,2-dioxygenase;, EC 1.13.11.1
   O2 + Catechol → 2 H+ + Cis,cis-Muconate  (cytosol)
   Genes: WP_039622291.1

4. Muconate cycloisomerase, EC 5.5.1.1
   H+ + Cis,cis-Muconate ⇌ Mucolactone  (cytosol)
   Genes: WP_039622295.1

5. Mucolactone isomerase, EC 5.3.3.4
   Mucolactone ⇌ 5-Oxo-4,5-dihydrofuran-2-acetate  (cytosol)
   Genes: WP_039622293.1

6. 3-oxoadipate enol-lactone hydrolase, EC 3.1.1.24
   H2O + 5-Oxo-4,5-dihydrofuran-2-acetate → H+ + 3-Oxoadipate  (cytosol)
   Genes: WP_039622276.1

7. 3-oxoadipate CoA-transferase, EC 2.8.3.6
   Succinyl-CoA + 3-Oxoadipate → 3-Oxoadipyl-CoA + Succinate  (cytosol)
   Genes: WP_039622281.1 and WP_039622282.1

Genes: WP_039622281.1, WP_039622282.1, WP_039622287.1, WP_039622289.1, WP_039622290.1, WP_039622285.1, WP_039622291.1, WP_039622295.1, WP_039622293.1, WP_039622276.1